Organism: Medicago truncatula
Source: MapMan bin assignment (PLAZA 5.0)

Genes assigned to this bin (1):
- Medtr3g462290

MapMan bin: RNA processing > RNA surveillance > exosome complex > associated co-factor activities > SUPERKILLER (SKI) regulation complex > RNA helicase component SKI2
Identifier: 16.4.1.2.6.1
Parent bin: RNA processing > RNA surveillance > exosome complex > associated co-factor activities > SUPERKILLER (SKI) regulation complex
